Organism: Utricularia gibba
Source: MapMan bin assignment (PLAZA 5.0)

Genes assigned to this bin (1):
- unitig_27.g24906

MapMan bin: Protein modification > phosphorylation > CMGC protein kinase superfamily > CDK protein kinase families > protein kinase (CDKF/CDK20)
Identifier: 18.4.3.1.6
Parent bin: Protein modification > phosphorylation > CMGC protein kinase superfamily > CDK protein kinase families
